# External stimuli response > light > UV-A/blue light > PLP-mediated photoperception

Organism: Ananas comosus
Source: MapMan bin assignment (PLAZA 5.0)

External stimuli response > light > UV-A/blue light > PLP-mediated photoperception > photoreceptor (PLP) (3):
- Aco028894
- Aco030099
- LOC109716517 (protein TWIN LOV 1)

Identifier: 26.1.2.4
Parent bin: External stimuli response > light > UV-A/blue light
Child terms with annotated genes: External stimuli response > light > UV-A/blue light > PLP-mediated photoperception > photoreceptor (PLP) (3)
